Organism: Aegilops tauschii
Source: MapMan bin assignment (PLAZA 5.0)

Genes assigned to this bin (1):
- AET6Gv20661500

MapMan bin: Lipid metabolism > glycerolipid biosynthesis > phosphatidylcholine > acyl-CoA:lysophosphatidylcholine acyltransferase
Identifier: 5.2.5.6
Parent bin: Lipid metabolism > glycerolipid biosynthesis > phosphatidylcholine
